One subsystem of phaeogem Undaria pinnatifida, a genome-scale metabolic model of Undaria pinnatifida: 10 reactions and 27 genes.

1. L-Glutamate:NAD+ oxidoreductase (deaminating)
   H2O + L-glutamate + NAD+ <-> 2-oxoglutarate + ammonium + NADH + H+  (cytosol)
   Genes: (UNPIN0612CG0030) or (UNPIN1794CG0010) or (UNPIN0612CG0030 and UNPIN1794CG0010) or (UNPIN0033CG0450)

2. IDH (ambiguous)
   D-threo-isocitrate + NADP+ <-> 2-oxoglutarate + CO2 + NADPH  (cytosol)
   Genes: UNPIN0088CG0400

3. (R)-2-Methyl-3-oxopropanoyl-CoA CoA-carbonylmutase
   (R)-methylmalonyl-CoA <-> succinyl-CoA  (cytosol)
   Genes: (UNPIN0008CG0530 and UNPIN0008CG0540) or (UNPIN0008CG0540) or (UNPIN0008CG0530)

4. Succinate:CoA ligase (ADP-forming)
   succinate + CoA + ATP <-> succinyl-CoA + ADP + phosphate  (cytosol)
   Genes: UNPIN0804CG0020

5. Propanoyl-CoA:carbon-dioxide ligase (ADP-forming)
   ATP + propanoyl-CoA + hydrogencarbonate <-> H+ + (S)-methylmalonyl-CoA + phosphate + ADP  (cytosol)
   Genes: (UNPIN0129CG0260) or (UNPIN0050CG0490) or (UNPIN2678CG0030 and UNPIN0050CG0490) or (UNPIN0204CG0130) or (UNPIN0035CG0180)

6. (S)-malyl-CoA hydrolase
   (S)-malyl-CoA + H2O -> (S)-malate + CoA + H+  (cytosol)
   Genes: UNPIN0524CG0170

7. (S)-Malate hydro-lyase
   (S)-malate <-> fumarate + H2O  (cytosol)
   Genes: (UNPIN0046CG0330) or (UNPIN0104CG0160) or (UNPIN0567CG0080)

8. succinate dehydrogenase (ubiquinone)
   an electron-transfer quinone + succinate <-> an electron-transfer quinol + fumarate  (cytosol)
   Genes: (UNPIN0342CG0130) or (UNPIN1077CG0020) or (UNPIN0490CG0030) or (UNPIN0068CG0360) or (UNPIN0065CG0080)

9. (S)-malate:NAD+ oxidoreductase
   (S)-malate + NAD+ <-> oxaloacetate + NADH + H+  (cytosol)
   Genes: (UNPIN0032CG0130) or (UNPIN0111CG0020) or (UNPIN0175CG0090) or (UNPIN0136CG0270) or (UNPIN0350CG0120) or (UNPIN0350CG0120 and UNPIN0111CG0020)

10. Citrate oxaloacetate-lyase ((pro-3S)-CH2COO- -> acetyl-CoA)
   acetyl-CoA + H2O + oxaloacetate -> citrate + CoA + H+  (cytosol)
   Genes: UNPIN0013CG0610

Subsystem: methylaspartate cycle